Organism: Cryptosporidium meleagridis. Proteins placed by automatic annotation (unreviewed entries).

Other members. Genes: CmeUKMEL1_13435 (A0A2P4Z3P5)

Pathway: glycogen biosynthesis (glycan biosynthesis) in Cryptosporidium meleagridis.
